Malonyl-CoA biosynthesis in Gluconacetobacter liquefaciens

Class: Lipid metabolism. Proteins placed by automatic annotation (unreviewed entries).

Sub-pathway: malonyl-CoA from acetyl-CoA
Step 1 of 1: biotin carboxylase (EC 6.3.4.14). Genes: C7453_108163 (A0A370G1X1), C7453_101283 (A0A370GBM5)
  N(6)-biotinyl-L-lysyl-[protein] + hydrogencarbonate + ATP = N(6)-carboxybiotinyl-L-lysyl-[protein] + ADP + phosphate + H(+) [RHEA:13501]
Step 1 of 1: acetyl-CoA carboxytransferase (EC 2.1.3.15). Genes: accA (C7453_103209, A0A370G4L0), accD (C7453_101133, A0A370GAV2)
  N(6)-carboxybiotinyl-L-lysyl-[protein] + acetyl-CoA = N(6)-biotinyl-L-lysyl-[protein] + malonyl-CoA [RHEA:54728]
